RTN4RL1
Organism: Ovis aries

Receptors in cell-cell communication lists:
ADGRB1: listed by ConnectomeDB2025; inferred from the human pair; PMID 30477585, 34758294
ADGRB3: listed by ConnectomeDB2025; inferred from the human pair; PMID 34758294